AGORA2 Bacillus megaterium WSH 002: Galactose metabolism
Organism: Bacillus megaterium WSH 002
6 reactions and 13 genes.

1. b-galactosidase, EC 3.2.1.23
   H2O + Lactose -> D-Galactose + D-glucose  (cytosol)
   Genes: BMWSH_RS16075 or BMWSH_RS14825

2. Galactokinase, EC 2.7.1.6
   ATP + D-Galactose -> ADP + D-galactopyranose 1-phosphate + H+  (cytosol)
   Genes: BMWSH_RS21695

3. Galactose-1-Phosphate Uridylyltransferase, EC 2.7.7.10, 2.7.7.64
   D-galactopyranose 1-phosphate + H+ + UTP <-> Diphosphate + UDP-D-galactose(2-)  (cytosol)
   Genes: BMWSH_RS21690 or BMWSH_RS18895

4. UDPglucose 4-Epimerase, EC 5.1.3.2
   UDPglucose <-> UDP-D-galactose(2-)  (cytosol)
   Genes: BMWSH_RS25425 or BMWSH_RS25435 or BMWSH_RS21670 or BMWSH_RS19960

5. UDPglucose-Hexose-1-Phosphate Uridylyltransferase, EC 2.7.7.12
   D-galactopyranose 1-phosphate + UDPglucose <-> D-Glucose 1-phosphate + UDP-D-galactose(2-)  (cytosol)

6. UTP-Glucose-1-Phosphate Uridylyltransferase, EC 2.7.7.9
   D-Glucose 1-phosphate + H+ + UTP <-> Diphosphate + UDPglucose  (cytosol)
   Genes: BMWSH_RS19485 or BMWSH_RS15105 or BMWSH_RS00755 or BMWSH_RS17725